L-cysteine biosynthesis in Anaerorhabdus furcosa

Class: Amino-acid biosynthesis. Proteins placed by automatic annotation (unreviewed entries).

Sub-pathway: L-cysteine from L-serine
Step 1 of 2: serine O-acetyltransferase (EC 2.3.1.30). Genes: SAMN02745191_1085 (A0A1T4LXE8)
  L-serine + acetyl-CoA = O-acetyl-L-serine + CoA [RHEA:24560]
Step 2 of 2: cysteine synthase (EC 2.5.1.47). Genes: SAMN02745191_1086 (A0A1T4LX55)
  O-acetyl-L-serine + hydrogen sulfide = L-cysteine + acetate [RHEA:14829]
